N-acetylmuramate degradation in Lactobacillus selangorensis

Class: Amino-sugar metabolism. Proteins placed by automatic annotation (unreviewed entries).

Member: N-acetylmuramic acid 6-phosphate etherase (EC 4.2.1.126). Genes: murQ (IV40_GL001053, A0A0R2FIW5)
  N-acetyl-D-muramate 6-phosphate + H2O = N-acetyl-D-glucosamine 6-phosphate + (R)-lactate [RHEA:26410]
